Organism: Cellulomonas algicola. Proteins placed by automatic annotation (unreviewed entries).

Member: coproporphyrinogen III oxidase (coproporphyrin-forming) (EC 1.3.3.15). Genes: CTKZ_14620 (A0A401UZD0)
  coproporphyrinogen III + 3 O2 = coproporphyrin III + 3 H2O2 [RHEA:43436]
Member: coproporphyrin ferrochelatase (EC 4.99.1.9). Genes: hemH (CTKZ_18470, A0A401V0B1)
  Fe-coproporphyrin III + 2 H(+) = coproporphyrin III + Fe(2+) [RHEA:49572]

Pathway: protoheme biosynthesis (porphyrin-containing compound metabolism) in Cellulomonas algicola.
